Photosynthesis > photophosphorylation > linear electron flow > ferredoxin electron carrier activities
Carpinus fangiana, MapMan bin assignment (PLAZA 5.0)

Identifier: 1.1.5.1
Parent bin: Photosynthesis > photophosphorylation > linear electron flow
Child terms with annotated genes: Photosynthesis > photophosphorylation > linear electron flow > ferredoxin electron carrier activities > NADP-reduction-targeted ferredoxin (Fd) (2); Photosynthesis > photophosphorylation > linear electron flow > ferredoxin electron carrier activities > non-NADP-reduction-targeted ferredoxin (FdC) (2)

Photosynthesis > photophosphorylation > linear electron flow > ferredoxin electron carrier activities > NADP-reduction-targeted ferredoxin (Fd) (2):
- Cfa005493
- Cfa010312

Photosynthesis > photophosphorylation > linear electron flow > ferredoxin electron carrier activities > non-NADP-reduction-targeted ferredoxin (FdC) (2):
- Cfa012418
- Cfa015648
